Thiamine diphosphate biosynthesis in Occultella aeris

Class: Cofactor biosynthesis. Proteins placed by automatic annotation (unreviewed entries).

Sub-pathway: thiamine diphosphate from thiamine phosphate
Step 1 of 1: thiamine-phosphate kinase (EC 2.7.4.16). Genes: thiL (HALOF300_03582, A0A7M4DN54)
  thiamine phosphate + ATP = thiamine diphosphate + ADP [RHEA:15913]
